Myo-inositol biosynthesis in Hipposideros armiger

Class: Polyol metabolism. Proteins placed by automatic annotation (unreviewed entries).

Sub-pathway: myo-inositol from D-glucose 6-phosphate
Step 1 of 2: inositol-3-phosphate synthase (EC 5.5.1.4). Genes: ISYNA1 (A0A8B7R8Z9)
  D-glucose 6-phosphate = 1D-myo-inositol 3-phosphate [RHEA:10716]
Step 2 of 2: inositol-phosphate phosphatase (EC 3.1.3.25); D-galactose 1-phosphate phosphatase (EC 3.1.3.94). Genes: IMPA1 (A0A8B7S395)
  a myo-inositol phosphate + H2O = myo-inositol + phosphate [RHEA:24056]
  alpha-D-galactose 1-phosphate + H2O = D-galactose + phosphate [RHEA:29315]
  1D-myo-inositol 3-phosphate + H2O = myo-inositol + phosphate [RHEA:30739]
  1D-myo-inositol 2-phosphate + H2O = myo-inositol + phosphate [RHEA:44152]
  1D-myo-inositol 1-phosphate + H2O = myo-inositol + phosphate [RHEA:27670]
  alpha-D-glucose 1-phosphate + H2O = D-glucose + phosphate [RHEA:19933]
  1D-myo-inositol 4-phosphate + H2O = myo-inositol + phosphate [RHEA:30735]
  1D-myo-inositol 6-phosphate + H2O = myo-inositol + phosphate [RHEA:44160]
  adenosine 2'-phosphate + H2O = adenosine + phosphate [RHEA:37343]
  1D-myo-inositol 5-phosphate + H2O = myo-inositol + phosphate [RHEA:44156]
  glycerol 2-phosphate + H2O = glycerol + phosphate [RHEA:13105]
  scyllo-inositol 1-phosphate + H2O = scyllo-inositol + phosphate [RHEA:82131]
  D-glucose 6-phosphate + H2O = D-glucose + phosphate [RHEA:16689]
  beta-D-fructose 1-phosphate + H2O = D-fructose + phosphate [RHEA:35603]
Step 2 of 2: inositol-phosphate phosphatase (EC 3.1.3.25); D-galactose 1-phosphate phosphatase (EC 3.1.3.94). Genes: IMPA2 (A0A8B7Q693)
  a myo-inositol phosphate + H2O = myo-inositol + phosphate [RHEA:24056]
  alpha-D-galactose 1-phosphate + H2O = D-galactose + phosphate [RHEA:29315]
  beta-D-fructose 1-phosphate + H2O = D-fructose + phosphate [RHEA:35603]
  D-glucose 6-phosphate + H2O = D-glucose + phosphate [RHEA:16689]
  scyllo-inositol 1-phosphate + H2O = scyllo-inositol + phosphate [RHEA:82131]
